One subsystem of phaeogem Hapterophycus canaliculatus MALE, a genome-scale metabolic model of Hapterophycus canaliculatus: 3 reactions and 10 genes.

1. 2.7.8.11-RXN
   a CDP-diacylglycerol + myo-inositol => a 1-phosphatidyl-1D-myo-inositol + CMP + H+  (cytosol)
   Genes: (H_canaliculatus_M_contigs13021_2_1 and H_canaliculatus_M_contigs972_1_1 and H_canaliculatus_M_contigs61297_1_1) or (H_canaliculatus_M_contigs61297_1_1) or (H_canaliculatus_M_contigs972_1_1) or (H_canaliculatus_M_contigs13021_2_1 and H_canaliculatus_M_contigs61297_1_1)

2. CDP-diacylglycerol-L-serine O-phosphatidyltransferase
   a CDP-diacylglycerol + L-serine => CMP + a phosphatidylserine + H+  (cytosol)
   Genes: (H_canaliculatus_M_contigs12475_1_2 and H_canaliculatus_M_contigs70630_1_1) or (H_canaliculatus_M_contigs9257_3_1)

3. L-1-phosphatidylethanolamine:L-serine phosphatidyltransferase
   a phosphatidylethanolamine + L-serine <=> a phosphatidylserine + ethanolamine  (cytosol)
   Genes: (H_canaliculatus_M_contigs70630_1_1) or (H_canaliculatus_M_contigs40383_1_1 and H_canaliculatus_M_contigs28555_1_1 and H_canaliculatus_M_contigs48807_1_1 and H_canaliculatus_M_contigs14241_3_1) or (H_canaliculatus_M_contigs12475_1_2) or (H_canaliculatus_M_contigs28555_1_1 and H_canaliculatus_M_contigs48807_1_1 and H_canaliculatus_M_contigs14241_3_1) or (H_canaliculatus_M_contigs12475_1_2 and H_canaliculatus_M_contigs70630_1_1) or (H_canaliculatus_M_contigs48807_1_1 and H_canaliculatus_M_contigs14241_3_1) or (H_canaliculatus_M_contigs40383_1_1) or (H_canaliculatus_M_contigs14241_3_1) or (H_canaliculatus_M_contigs28555_1_1)

Genes: H_canaliculatus_M_contigs13021_2_1, H_canaliculatus_M_contigs972_1_1, H_canaliculatus_M_contigs61297_1_1, H_canaliculatus_M_contigs12475_1_2, H_canaliculatus_M_contigs70630_1_1, H_canaliculatus_M_contigs9257_3_1, H_canaliculatus_M_contigs40383_1_1, H_canaliculatus_M_contigs28555_1_1, H_canaliculatus_M_contigs48807_1_1, H_canaliculatus_M_contigs14241_3_1

Subsystem: superpathway of phospholipid biosynthesis II (plants)